LPS core biosynthesis in Starkeya nomas

Class: Bacterial outer membrane biogenesis. Proteins placed by automatic annotation (unreviewed entries).

Member: lipid IVA 3-deoxy-D-manno-octulosonic acid transferase (EC 2.4.99.12). Genes: waaA (STARVERO_03990, A0A5S9Q422)
  lipid IVA (E. coli) + CMP-3-deoxy-beta-D-manno-octulosonate = alpha-Kdo-(2->6)-lipid IVA (E. coli) + CMP + H(+) [RHEA:28066]
